α-linolenate biosynthesis I (plants and red algae)

Organism: Solanum pennellii
Source: SpennelliiCyc enzyme list, placed on PMN pathways by enzyme name (computationally predicted pathway/genome database)

Identifier: PWY-5997
Pathway class: α-Linolenate Biosynthesis
Linked pathways: a [glycerolipid]-α-linolenate -> arachidonate biosynthesis I (6-desaturase, lower eukaryotes)
Evidence in the reference record: computational

Summary (from the reference record of this pathway):
General Background α-linolenate (often refferred to as simply linolenate) is a polyunsaturated fatty acid (18:3) that is an important constituent of plant membranes. It is also known as an ω-3 fatty acid, referring to the position of the first double bond from the methyl end of the fatty acid. Seed oils are the richest sources of α-linolenate, especially those of rapeseed (canola), soybeans, walnuts, flaxseed (Linseed), perilla, chia and hemp. It is also common in the lipids that are found in thylakoid membranes in the green leaves of broadleaf plants, and in cyanobacteria and alga [PMID 4621688, 414660]. α-linolenate is an essential fatty acid for animals, and is considered an essential dietary requirement for all mammals. About This Pathway In all plant tissues, the major glycerolipids are first synthesized using only palmityl (16:0) and oleoyl (18:1) acyl groups, the products of the plastidic saturated fatty acid synthesis (see palmitate biosynthesis II (bacteria and plants), stearate biosynthesis II (plants) and oleate biosynthesis I (plants)). Subsequent desaturation of the fatty acids to the highly unsaturated forms typical of the membranes of plant cells is carried while they are already attached to lipids. Most of the oleoyl-[acp] is released from the [acp]-moiety and exported from the plastid to the endoplasmic reticulum (ER), and is converted to oleoyl-CoA in the process by the plastidic acyl-CoA synthetase. The oleoyl-CoA is incorporated into lipids, forming a 1,2-diacyl-sn-glycerol-3-phosphate, a diacylglycerol, and a phosphatidylcholine. Further desaturation of the oleoyl groups to linoleoyl groups in the ER occurrs while incorporated into lipids. The first step, which produces a lipid linoleoyl group, is catalyzed by the fatty acyl Δ15 desaturase (endoplasmic reticulum), encoded by the FAD2 gene. The second step, which produces a lipid α-linolenoyl group, is catalyzed by the FAD3-encoded fatty acyl Δ15 desaturase (endoplasmic reticulum). A smaller portion of the oleoyl-[acp] molecules can be incorporated into a 1,2-diacyl-sn-glycerol-3-phosphate and a diacylglycerol within the chloroplast. In this case, the desaturation to a lipid linoleoyl group occurs by a plastidic desaturase, which is encoded by the FAD6 gene, and further desaturation into a lipid α-linolenoyl group is catalyzed by two plastidic desaturases, encoded by the FAD7 and FAD8 genes [PMID 12232435, 11814526].

Reaction steps:
1. a [glycerolipid]-linoleate + 2 reduced ferredoxin [iron-sulfur] cluster + dioxygen + 2 H+ => a [glycerolipid]-α-linolenate + 2 oxidized ferredoxin [iron-sulfur] cluster + 2 H2O (EC 1.14.19.35; RXN-9667)
   enzyme: linolenoyl-lipid 15-desaturase, encoded by Sopen06g002100, Sopen06g002110, Sopen06g017370
2. a [glycerolipid]-linoleate + 2 ferrocytochrome b5 + dioxygen + 2 H+ => a [glycerolipid]-α-linolenate + 2 ferricytochrome b5 + 2 H2O (EC 1.14.19.25; RXN-16046)
   enzyme: linolenoyl-lipid 15-desaturase, encoded by Sopen06g002100, Sopen06g002110, Sopen06g017370

Genes (3): Sopen06g002100, Sopen06g002110, Sopen06g017370
